L-arabinose degradation via L-ribulose in Martelella endophytica

Class: Carbohydrate degradation. Proteins placed by automatic annotation (unreviewed entries).

Sub-pathway: D-xylulose 5-phosphate from L-arabinose (bacterial route)
Step 1 of 3: L-arabinose isomerase (EC 5.3.1.4). Genes: araA (TM49_05115, A0A0D5LM26)
  beta-L-arabinopyranose = L-ribulose [RHEA:14821]
